Pathway: Nucleocytoplasmic transport - Clavispora lusitaniae CBS 6936
KEGG pathway clus03013
Organism: Clavispora lusitaniae CBS 6936 (Eukaryotes > Fungi > Ascomycetes > Pichiomycetes)
Genes are placed on KEGG's reference pathway by orthology. The organism may not use every step.
Class: Genetic Information Processing > Translation

The exchange of molecules between the nucleus and cytoplasm is mediated through nuclear pore complexes (NPCs) embedded in the nuclear envelope. The NPC is composed of highly conserved, distinct structural modules: the inner pore ring, the cytoplasmic and nuclear rings as well as the cytoplasmic filaments and the nuclear basket. Nuclear transport receptors (e.g. importins and exportins) mediate translocation of cargos through the NPC. Cargo proteins harbouring a nuclear export signal (NES) bind to exportins and Ran-GTP to form an export complex in the nucleoplasm. Nuclear export of bulk mRNA is provided by the non-karyopherin transport proteins TAP-p15 in a Ran-GTP-independent manner. Several EJC factors are known to function in mRNA export.

Genes
A9F13_11g01573: putative nucleoporin [K18723]
A9F13_17g00737: putative ATP-dependent RNA helicase [K18655; EC 5.6.2.7]
A9F13_14g00902: putative RNA export factor [K14298]
A9F13_25g00099: putative FG-nucleoporin [K14297]
A9F13_17g00814: putative GTPase-activating protein [K14319]
A9F13_26g00583: putative SUMO-conjugating enzyme [K10577]
A9F13_02g01760: putative nucleoporin [K14303]
A9F13_16g00968: putative nucleoporin [K14304]
A9F13_01g03718: putative protein transport protein [K14004]
A9F13_01g02750: putative nucleoporin [K14301]
A9F13_10g01804: putative nucleoporin [K14300]
A9F13_19g00484: putative nucleocytoplasmic transporter [K18720]
A9F13_23g00847: putative nucleoporin [K14299]
A9F13_02g04136: putative FG-nucleoporin [K14306]
A9F13_19g00297: putative FG-nucleoporin [K14307]
A9F13_03g00407: putative FG-nucleoporin [K14308]
A9F13_01g01441: putative nucleoporin [K14310]
A9F13_16g00781: putative nucleoporin [K14311]
A9F13_24g00627: putative nucleoporin [K14312]
A9F13_13g02002: putative linker nucleoporin [K14309]
A9F13_01g02706: putative FG-nucleoporin [K18717]
A9F13_13g00253: putative nucleoporin [K14315]
A9F13_08g01386: putative nucleoporin [K18725]
A9F13_02g02244: putative nucleoporin [K18724]
A9F13_01g09372: putative pore and endoplasmic reticulum protein [K20724]
A9F13_06g02024: putative nucleoporin [K20724]
A9F13_01g01496: hypothetical protein [K09291]
A9F13_26g00143: putative nucleoporin [K18722]
A9F13_07g01089: putative fG-nucleoporin [K18721]
A9F13_09g00880: hypothetical protein [K18718]
A9F13_02g03806: putative importin subunit [K15042]
A9F13_13g01628: putative karyopherin beta [K14293]
A9F13_08g02387: putative importin subunit [K18752]
A9F13_14g01089: putative mRNA transport regulator [K15436]
A9F13_24g00594: putative importin subunit [K20221]
A9F13_23g00671: putative importin subunit [K20222]
A9F13_02g00396: putative nonsense-mediated mRNA decay protein [K20223]
A9F13_25g00451: putative importin [K20223]
A9F13_09g01683: putative importin subunit [K20224]
A9F13_12g01936: putative importin beta-like protein [K25201]
A9F13_04g01551: putative exportin [K14290]
A9F13_05g00594: putative importin-alpha export receptor [K18423]
A9F13_05g02519: putative exportin [K14288]
A9F13_03g01936: putative karyopherin [K14289]
A9F13_13g00671: putative GTP-binding nuclear protein [K07936]
A9F13_54g00066: putative elongation factor [K03231]
A9F13_09g01881: putative nuclear cap-binding protein complex subunit [K12882]
A9F13_15g01496: putative nuclear cap-binding protein subunit [K12883]
A9F13_28g00242: putative ribosome-binding protein [K07562]
A9F13_24g00605: putative ATP-dependent RNA helicase [K13025; EC 5.6.2.7]
A9F13_11g01122: putative RNA-binding protein [K12881]
A9F13_15g00737: putative RNA annealing protein [K12881]
A9F13_10g01177: putative ATP-dependent RNA helicase [K14326; EC 5.6.2.5, 5.6.2.3]
A9F13_23g00242: putative nonsense-mediated mRNA decay protein [K14327]
A9F13_15g00902: hypothetical protein [K14328]
A9F13_01g04422: putative mRNA export factor [K14284]
A9F13_08g00088: putative mRNA transport regulator [K14543]
A9F13_08g00814: putative ATP-dependent RNA helicase [K12812; EC 5.6.2.7]
A9F13_27g00176: putative phosphodiesterase [K13171]
A9F13_25g00539: putative THO complex subunit [K12879]
A9F13_10g01463: hypothetical protein [K12880]
